# RNA biosynthesis > organelle machinery > RNA polymerase activities > plastid-encoded RNA polymerase (PEP) complex > essential co-factor components

Organism: Trochodendron aralioides
Source: MapMan bin assignment (PLAZA 5.0)

RNA biosynthesis > organelle machinery > RNA polymerase activities > plastid-encoded RNA polymerase (PEP) complex > essential co-factor components > component PAP1/TAC3 (1):
- TAR365G0274

RNA biosynthesis > organelle machinery > RNA polymerase activities > plastid-encoded RNA polymerase (PEP) complex > essential co-factor components > component PAP10/TrxZ (1):
TAR633G2798

RNA biosynthesis > organelle machinery > RNA polymerase activities > plastid-encoded RNA polymerase (PEP) complex > essential co-factor components > component PAP11/MURE (1):
- TAR375G0921

RNA biosynthesis > organelle machinery > RNA polymerase activities > plastid-encoded RNA polymerase (PEP) complex > essential co-factor components > component FLN2 (1):
- TAR371G1256

RNA biosynthesis > organelle machinery > RNA polymerase activities > plastid-encoded RNA polymerase (PEP) complex > essential co-factor components > component PAP2/TAC2 (1):
TAR622G0668

RNA biosynthesis > organelle machinery > RNA polymerase activities > plastid-encoded RNA polymerase (PEP) complex > essential co-factor components > component PAP3/TAC10 (1):
TAR622G1334

RNA biosynthesis > organelle machinery > RNA polymerase activities > plastid-encoded RNA polymerase (PEP) complex > essential co-factor components > component PAP4/FSD3 (1):
TAR622G0148

RNA biosynthesis > organelle machinery > RNA polymerase activities > plastid-encoded RNA polymerase (PEP) complex > essential co-factor components > component PAP5/TAC12 (1):
- TAR626G0855

RNA biosynthesis > organelle machinery > RNA polymerase activities > plastid-encoded RNA polymerase (PEP) complex > essential co-factor components > component PAP6/FLN1 (1):
- TAR623G0559

RNA biosynthesis > organelle machinery > RNA polymerase activities > plastid-encoded RNA polymerase (PEP) complex > essential co-factor components > component PAP7/TAC14 (1):
- TAR636G0982

RNA biosynthesis > organelle machinery > RNA polymerase activities > plastid-encoded RNA polymerase (PEP) complex > essential co-factor components > component PAP8/TAC6 (1):
- TAR628G0457

RNA biosynthesis > organelle machinery > RNA polymerase activities > plastid-encoded RNA polymerase (PEP) complex > essential co-factor components > component PAP9/FSD2 (1):
- TAR629G3415

Identifier: 15.6.1.2.2
Parent bin: RNA biosynthesis > organelle machinery > RNA polymerase activities > plastid-encoded RNA polymerase (PEP) complex
Child terms with annotated genes: RNA biosynthesis > organelle machinery > RNA polymerase activities > plastid-encoded RNA polymerase (PEP) complex > essential co-factor components > component PAP1/TAC3 (1); RNA biosynthesis > organelle machinery > RNA polymerase activities > plastid-encoded RNA polymerase (PEP) complex > essential co-factor components > component PAP10/TrxZ (1); RNA biosynthesis > organelle machinery > RNA polymerase activities > plastid-encoded RNA polymerase (PEP) complex > essential co-factor components > component PAP11/MURE (1); RNA biosynthesis > organelle machinery > RNA polymerase activities > plastid-encoded RNA polymerase (PEP) complex > essential co-factor components > component FLN2 (1); RNA biosynthesis > organelle machinery > RNA polymerase activities > plastid-encoded RNA polymerase (PEP) complex > essential co-factor components > component PAP2/TAC2 (1); RNA biosynthesis > organelle machinery > RNA polymerase activities > plastid-encoded RNA polymerase (PEP) complex > essential co-factor components > component PAP3/TAC10 (1); RNA biosynthesis > organelle machinery > RNA polymerase activities > plastid-encoded RNA polymerase (PEP) complex > essential co-factor components > component PAP4/FSD3 (1); RNA biosynthesis > organelle machinery > RNA polymerase activities > plastid-encoded RNA polymerase (PEP) complex > essential co-factor components > component PAP5/TAC12 (1); RNA biosynthesis > organelle machinery > RNA polymerase activities > plastid-encoded RNA polymerase (PEP) complex > essential co-factor components > component PAP6/FLN1 (1); RNA biosynthesis > organelle machinery > RNA polymerase activities > plastid-encoded RNA polymerase (PEP) complex > essential co-factor components > component PAP7/TAC14 (1); RNA biosynthesis > organelle machinery > RNA polymerase activities > plastid-encoded RNA polymerase (PEP) complex > essential co-factor components > component PAP8/TAC6 (1); RNA biosynthesis > organelle machinery > RNA polymerase activities > plastid-encoded RNA polymerase (PEP) complex > essential co-factor components > component PAP9/FSD2 (1)
